Organism: Maribellus comscasis WC007, genome GCF_009762775.1 (Bacteroidota); 8 of 46 orthologous groups of one pathway present.

- Cas3, CRISPR-Cas type I system-associated endonuclease/helicase Cas3 (COG1203): GM418_RS28640 (WP_158871424.1, 911 aa)
- Cas2, CRISPR/Cas system-associated endoribonuclease Cas2 (COG1343): GM418_RS28625 (WP_158871418.1, 87 aa)
- Cas4, CRISPR/Cas system-associated exonuclease Cas4, RecB family (COG1468): GM418_RS28635 (WP_158871422.1, 168 aa)
- Cas1, CRISPR-Cas system-associated integrase Cas1 (COG1518): GM418_RS28135 (WP_158871217.1, 296 aa), GM418_RS28630 (WP_158871420.1, 334 aa)
- Cas6, CRISPR/Cas system endoribonuclease Cas6, RAMP superfamily (COG1583): GM418_RS28665 (WP_246222785.1, 263 aa)
- Cas9, CRISPR-Cas system type-II protein Cas9 (COG3513): GM418_RS28155 (WP_158871225.1, 1335 aa)
- Cas7, CRISPR-Cas system type I effector complex subunit Cas7,  RAMP superfamily (COG3649): GM418_RS28650 (WP_158871428.1, 327 aa)
- Cas8b1, CRISPR-Cas system type I-B effector complex large subunit Cas8b1 (COG5938): GM418_RS28655 (WP_158871430.1, 628 aa)
Not found in this genome: Csm5 (COG1332), Cmr4 (COG1336), Csm3 (COG1337), Cas10 (COG1353), Cmr1 (COG1367), Csm2 (COG1421), Csx1 (COG1517), Csm4 (COG1567), Cmr6 (COG1604), Cas5 (COG1688), Cmr3 (COG1769), Cas7 (COG1857), Cas3 (COG2254), Cmr5 (COG3337), Csa3 (COG3415), Csm6 (COG4006), Cas4 (COG4343), Cas6a (COG5551), Cas10d (COG5930), Cas12a (COG5931), Cas3f (COG5932), Cas5f (COG5933), Cas6e (COG5934), Cas6f (COG5935), Cas7f (COG5936), Cas8a4 (COG5937), Cas8b2 (COG5939), Cas8b3 (COG5940), Cas8c (COG5941), Cas8e (COG5942), Cas8f (COG5943), Cas8g1 (COG5944), Csb1gr7 (COG5945), Csb5gr5 (COG5946), Csc1gr5 (COG5947), Csc2gr7 (COG5948), Cse2gr11 (COG5949), Csx10gr5 (COG5950)

Pathway or system: CRISPR-Cas system.
